D-Glutamine and D-glutamate metabolism in Serpentinimonas raichei
Subsystem of KBase model GCF_000828895.1, a genome-scale metabolic model of Serpentinimonas raichei. It holds 3 reactions and 3 genes.
The model file names no subsystems; reactions are grouped by the subsystem or pathway that their identifiers have in BiGG, VMH, KEGG or MetaCyc, so a group may be only a fragment of its pathway.

1. UDP-N-acetylmuramate:L-alanine ligase (ADP-forming), EC 6.3.2.8
   ATP + L-Alanine + UDP-MurNAc -> ADP + Phosphate + H+ + UDP-N-acetylmuramoyl-L-alanine  (cytosol)
   Genes: SRAA_RS10035

2. UDP-N-acetylmuramoyl-L-alanine:D-glutamate ligase(ADP-forming), EC 6.3.2.9
   ATP + D-Glutamate + UDP-N-acetylmuramoyl-L-alanine -> ADP + Phosphate + H+ + UDP-N-acetylmuramoyl-L-alanyl-D-glutamate  (cytosol)
   Genes: SRAA_RS10050

3. glutamate racemase, EC 5.1.1.3
   L-Glutamate <-> D-Glutamate  (cytosol)
   Genes: SRAA_RS02245

Genes: SRAA_RS10035, SRAA_RS10050, SRAA_RS02245